Pyruvate metabolism in Pseudomonas salegens CECT 8338
Subsystem of EMBL GEMs Pseudomonas salegens CECT 8338, a genome-scale metabolic model of Pseudomonas salegens CECT 8338. It holds 9 reactions and 12 genes.
The model file names no subsystems; reactions are grouped by the subsystem or pathway that their identifiers have in BiGG, VMH, KEGG or MetaCyc, so a group may be only a fragment of its pathway.

1. Acetate kinase (ACKr), EC 2.7.2.15
   Acetate + ATP <-> Acetyl phosphate + ADP  (cytosol)
   Genes: WP_092387574.1

2. Phosphotransacetylase (PTAr), EC 2.3.1.8
   Acetyl-CoA + Phosphate <-> Acetyl phosphate + CoA  (cytosol)
   Genes: WP_092387576.1

3. Acetyl-CoA synthetase (ACS), EC 6.2.1.1
   Acetate + ATP + CoA -> Acetyl-CoA + AMP + Diphosphate  (cytosol)
   Genes: WP_092386227.1 or WP_092388769.1 or WP_092389448.1

4. Aldose reductase (acetol) (ALR3)
   Acetol + H+ + NADPH -> (S)-Propane-1,2-diol + NADP+  (cytosol)

5. (S)-Malate:(acceptor) oxidoreductase (DMALRED), EC 1.1.5.4
   FAD + L-Malate -> FADH2 + Oxaloacetate  (cytosol)
   Genes: WP_092384137.1

6. D-Lactaldehyde NAD+ oxidoreductase (glutathione-formylating) (LALDO)
   Reduced glutathione + D-Lactaldehyde + NAD+ <-> H+ + (R)-S-Lactoylglutathione + NADH  (cytosol)
   Genes: WP_092386756.1

7. Pyruvate flavodoxin oxidoreductase (PFOR), EC 1.2.7.-, 1.2.7.1
   CoA + H+ + Pyruvate + Flavodoxin (oxidized) - obsolete -> Acetyl-CoA + CO2 + Flavodoxin (reduced) - obsolete  (cytosol)
   Genes: (WP_092384059.1 and WP_092384693.1) or (WP_092384693.1 and WP_092386798.1)

8. Alcohol dehydrogenase  reverse rxn  acetaldehyde   ethanol (ALCD2ir), EC 1.1.1.71
   Acetaldehyde + H+ + NADH -> Ethanol + NAD+  (cytosol)
   Genes: WP_092388971.1

9. Alcohol dehydrogenase (ethanol) (ALCD2x), EC 1.1.1.71
   Ethanol + NAD+ <-> Acetaldehyde + H+ + NADH  (cytosol)
   Genes: WP_092386756.1 or WP_092388971.1 or WP_092389496.1

Genes: WP_092387574.1, WP_092386227.1, WP_092388769.1, WP_092389448.1, WP_092388971.1, WP_092386756.1, WP_092389496.1, WP_092384137.1, WP_092384059.1, WP_092384693.1, WP_092386798.1, WP_092387576.1